Butanoate metabolism in Paenibacillus montanisoli

Class: Lipid metabolism. Proteins placed by automatic annotation (unreviewed entries).

Other members. Genes: DL346_16275 (A0A328U4M4)
